MapMan bin: Nutrient uptake > sulfur assimilation > sulfate assimilation > adenosine phosphosulfate kinase (APK)
Species: Brassica oleracea
Database: MapMan bin assignment (PLAZA 5.0)
Identifier: 25.2.1.2
Parent bin: Nutrient uptake > sulfur assimilation > sulfate assimilation

Genes assigned to this bin (8):
- BolC3t20107H
- BolC3t17899H
- BolC9t53980H
- BolC7t46691H
- BolC1t00093H
- BolC5t34967H
- BolC3t18221H
- BolC9t54139H
